EMBL GEMs Parapedobacter indicus RK1: Sulfur metabolism
Organism: Parapedobacter indicus RK1
4 reactions and 3 genes.
The model file names no subsystems; reactions are grouped by the subsystem or pathway that their identifiers have in BiGG, VMH, KEGG or MetaCyc, so a group may be only a fragment of its pathway.

1. Adenosine 5'-phosphosulfate reductase;, EC 1.8.4.10
   Adenosine 5'-phosphosulfate + Reduced thioredoxin -> AMP + 2 H+ + Sulfite + Oxidized thioredoxin  (cytosol)
   Genes: WP_090629043.1

2. Sulfite reductase (NADPH2), EC 1.8.1.2
   5 H+ + 3 Nicotinamide adenine dinucleotide phosphate - reduced + Sulfite -> 3 H2O + Hydrogen sulfide + 3 Nicotinamide adenine dinucleotide phosphate  (cytosol)
   Genes: WP_090629048.1 and WP_090630363.1

3. Thiosulfate Reductase, EC 2.8.1.3
   2 Reduced glutathione + Thiosulfate <-> Oxidized glutathione + Hydrogen sulfide + Sulfite  (cytosol)

4. Sulfite reductase (menaquinol) periplasmic
   3 Menaquinol 8 [cytosol] + 2 H+ [periplasm] + Sulfite [periplasm] -> 3 Menaquinone 8 [cytosol] + 3 H2O [periplasm] + Hydrogen sulfide [periplasm]